# Protein biosynthesis > ribosome biogenesis > large ribosomal subunit (LSU) > LSU proteome > component RPL31

Organism: Medicago truncatula
Source: MapMan bin assignment (PLAZA 5.0)

Genes assigned to this bin (2):
- Medtr8g101980
- Medtr6g091630

Identifier: 17.1.2.1.32
Parent bin: Protein biosynthesis > ribosome biogenesis > large ribosomal subunit (LSU) > LSU proteome
